One subsystem of EMBL GEMs Selenihalanaerobacter shriftii ATCC BAA 73, a genome-scale metabolic model of Selenihalanaerobacter shriftii ATCC BAA 73: 17 reactions and 15 genes.
The model file names no subsystems; reactions are grouped by the subsystem or pathway that their identifiers have in BiGG, VMH, KEGG or MetaCyc, so a group may be only a fragment of its pathway.

1. Acetolactate synthase, EC 2.2.1.6
   H+ + 2 Pyruvate => (S)-2-Acetolactate + CO2  (cytosol)
   Genes: (WP_078809005.1 and WP_078809006.1) or (WP_078809006.1 and WP_078810499.1)

2. Ketol-acid reductoisomerase (2,3-dihydroxy-3-methylbutanoate), EC 1.1.1.86
   (R)-2,3-Dihydroxy-3-methylbutanoate + NADP+ <=> (S)-2-Acetolactate + H+ + NADPH  (cytosol)
   Genes: WP_078809004.1

3. Dihydroxy-acid dehydratase (2,3-dihydroxy-3-methylbutanoate), EC 4.2.1.9
   (R)-2,3-Dihydroxy-3-methylbutanoate => 3-Methyl-2-oxobutanoate + H2O  (cytosol)
   Genes: WP_078810883.1

4. 2-isopropylmalate synthase, EC 2.3.3.13
   3-Methyl-2-oxobutanoate + Acetyl-CoA + H2O => 3-Carboxy-3-hydroxy-4-methylpentanoate + CoA + H+  (cytosol)
   Genes: WP_078808999.1 or WP_078809003.1

5. 2-isopropylmalate hydratase, EC 4.2.1.33
   2-Isopropylmaleate + H2O <=> 3-Carboxy-3-hydroxy-4-methylpentanoate  (cytosol)
   Genes: WP_078809065.1 or (WP_078809001.1 and WP_078809002.1) or (WP_078809064.1 and WP_078809065.1)

6. Valine dehydrogenase, EC 1.4.1.23, 1.4.1.9
   H2O + NAD+ + L-Valine <=> 3-Methyl-2-oxobutanoate + H+ + NADH + Ammonium  (cytosol)
   Genes: WP_078810430.1

7. Valine transaminase, EC 2.6.1.6
   2-Oxoglutarate + L-Valine <=> 3-Methyl-2-oxobutanoate + L-Glutamate  (cytosol)
   Genes: WP_078809624.1

8. Isoleucine transaminase, EC 2.6.1.42
   2-Oxoglutarate + L-Isoleucine <=> (S)-3-Methyl-2-oxopentanoate + L-Glutamate  (cytosol)
   Genes: WP_078809624.1

9. Leucine transaminase, EC 2.6.1.67
   2-Oxoglutarate + L-Leucine <=> 4-Methyl-2-oxopentanoate + L-Glutamate  (cytosol)
   Genes: WP_078809624.1

10. L leucine dehydrogenase, EC 1.4.1.9
   H2O + L-Leucine + NAD+ <=> 4-Methyl-2-oxopentanoate + H+ + NADH + Ammonium  (cytosol)
   Genes: WP_078810430.1

11. 3-isopropylmalate dehydrogenase, EC 1.1.1.85
   3-Carboxy-2-hydroxy-4-methylpentanoate + NAD+ => 3-Carboxy-4-methyl-2-oxopentanoate + H+ + NADH  (cytosol)
   Genes: WP_078809000.1

12. 2-Oxo-4-methyl-3-carboxypentanoate decarboxylation, EC 1.1.1.85
   3-Carboxy-4-methyl-2-oxopentanoate + H+ => 4-Methyl-2-oxopentanoate + CO2  (cytosol)
   Genes: none (spontaneous)

13. 3-isopropylmalate dehydratase, EC 4.2.1.33
   3-Carboxy-2-hydroxy-4-methylpentanoate <=> 2-Isopropylmaleate + H2O  (cytosol)
   Genes: WP_078809065.1 or (WP_078809001.1 and WP_078809002.1) or (WP_078809064.1 and WP_078809065.1)

14. L-threonine deaminase, EC 4.3.1.19
   L-Threonine => 2-Oxobutanoate + Ammonium  (cytosol)
   Genes: WP_078811203.1

15. 2-aceto-2-hydroxybutanoate synthase, EC 2.2.1.6
   2-Oxobutanoate + H+ + Pyruvate => (S)-2-Aceto-2-hydroxybutanoate + CO2  (cytosol)
   Genes: (WP_078809005.1 and WP_078809006.1) or (WP_078809006.1 and WP_078810499.1)

16. Ketol-acid reductoisomerase (2-Acetolactate), EC 1.1.1.86
   (S)-2-Aceto-2-hydroxybutanoate + H+ + NADPH <=> (R)-2,3-Dihydroxy-3-methylpentanoate + NADP+  (cytosol)
   Genes: WP_078809004.1

17. Dihydroxy-acid dehydratase (2,3-dihydroxy-3-methylpentanoate), EC 4.2.1.9
   (R)-2,3-Dihydroxy-3-methylpentanoate => (S)-3-Methyl-2-oxopentanoate + H2O  (cytosol)
   Genes: WP_078810883.1

Subsystem: Valine, leucine, and isoleucine metabolism